thiamine diphosphate biosynthesis IV (eukaryotes)

Organism: Catharanthus roseus
Source: CroseusCyc enzyme list, placed on PMN pathways by enzyme name (computationally predicted pathway/genome database)

Identifier: PWY-6908
Synonyms: thiamin diphosphate biosynthesis IV (eukaryotes); vitamin B1 biosynthesis IV (eukaryotes); thiamine diphosphate biosynthesis (plants)
Pathway class: Thiamine Diphosphate Biosynthesis
Part of: superpathway of thiamine diphosphate biosynthesis III (eukaryotes)
Linked pathways: 4-amino-2-methyl-5-(diphosphooxymethyl)pyrimidine -> 4-amino-2-methyl-5-diphosphomethylpyrimidine biosynthesis II; 4-methyl-5-(2-phosphooxyethyl)thiazole -> thiazole biosynthesis III
Evidence in the reference record: computational

Summary (from the reference record of this pathway):
General Background Thiamine diphosphate, also known as vitamin B1, is known to play a fundamental role in energy metabolism. It is an essential cofactor for a variety of enzymes such as transketolase, pyruvate dehydrogenase, pyruvate decarboxylase, and α-ketoglutarate dehydrogenase [PMID 15326535]. Its discovery followed from the original early research on the anti-beriberi factor found in rice bran. Beriberi, a neurological disease, was particularly prevalent in Asia, where the refining of rice resulted in the removal of the thiamine-containing husk. Thiamine is synthesized de novo by microorganisms, plants and some lower eukaryotes (e.g. Plasmodium), but not by higher eukaryotes, which must obtain it through their diet. About This Pathway Thiamine biosynthesis is composed of the separate formation of the pyrimidine and thiazole moieties, which are subsequently coupled to form thiamine phosphate (see thiamine diphosphate biosynthesis II (Bacillus)). This pathway describes the last part of the thiamine biosynthesis pathway in Staphylococcus aureus - the coupling of the two moieties of thiamine, the thiazole and the pyrimidine, forming thiamine phosphate, and its phosphorylation to the biologically active form, thiamine diphosphate. While most bacteria achieve this phosphorylation in a single step, catalyzed by thiamine monophosphate kinase (thiL) (see thiamine diphosphate biosynthesis II (Bacillus)), eukaryotes lack that enzyme and instead utilize a pathway where thiamine phosphate is first dephosphorylated to thiamine, which is then diphosphorylated to thiamine diphosphate (see superpathway of thiamine diphosphate biosynthesis III (eukaryotes)) [PMID 19888457]. The first step in this pathway is catalyzed in Arabidopsis by the TH1 gene product, a multifunctional, chloroplast-localized protein capable of catalyzing several sequential steps in thiamine (vitamin B1) biosynthesis [PMID 17174261, 16666289]. The next step, Thiamine phosphate phosphatase, has been detected in partially purified Arabidopsis extracts, and was associated with a low molecular weight (~10 kD) protein [PMID 16666289]. However, the exact identity of this enzyme is still not known. The last step in the pathway is catalyzed in Arabidopsis by two similar cytosolic proteins, TPK1 and TPK2 [PMID 17611796]. The subcellular compartmentalization of thiamine biosynthesis is a subject of on-going investigation. While the Arabidopsis proteins TH1, ThiC, and TH1, which catalyze the early parts of the pathway, all localize to the chloroplasts [PMID 18048325, 18332905, 17174261, 11575719], the downstream TPK1 and TPK2 enzymes are both cytosolic in Arabidopsis [PMID 17611796], suggesting that intermediates in the vitamin B1 biosynthesis pathway may need to be transported out of organelles for TPP synthesis to be completed.

Steps:
1. 4-methyl-5-(2-phosphooxyethyl)thiazole + 4-amino-2-methyl-5-(diphosphooxymethyl)pyrimidine + H+ => thiamine phosphate + diphosphate (EC 2.5.1.3; THI-P-SYN-RXN)
   enzyme: thiamine phosphate synthase, encoded by CRO_128824, CRO_110650
2. thiamine phosphate + H2O => thiamine + phosphate (EC 3.1.3.100; RXNQT-4191)
   no enzyme is linked to this step in the database
3. thiamine + ATP => H+ + thiamine diphosphate + AMP (EC 2.7.6.2; THIAMIN-PYROPHOSPHOKINASE-RXN)
   enzyme: thiamine pyrophosphokinase, encoded by CRO_119119, CRO_119297

Genes (4): CRO_128824, CRO_110650, CRO_119119, CRO_119297
